Pathway: DNA replication - Cellulomonas shaoxiangyii
KEGG pathway celz03030
Organism: Cellulomonas shaoxiangyii (Prokaryotes > Bacteria > Actinomycetota > Cellulomonas)
The steps and any description are KEGG's general ones. This genome's genes are matched to them by orthology.
Class: Genetic Information Processing > Replication and repair

## Genes
  E5225_07395: DEDD exonuclease domain-containing protein [K02342; EC 2.7.7.7]
  dnaE (E5225_10230): DNA polymerase III subunit alpha [K02337; EC 2.7.7.7]
  E5225_01715: DNA polymerase III subunit gamma and tau [K02343; EC 2.7.7.7]
  E5225_14915: DNA polymerase III subunit delta' [K02341; EC 2.7.7.7]
  holA (E5225_06380): DNA polymerase III subunit delta [K02340; EC 2.7.7.7]
  E5225_00010: DNA polymerase III subunit beta [K02338; EC 2.7.7.7]
  E5225_17185: replicative DNA helicase [K02314; EC 5.6.2.3]
  E5225_06610: DNA primase [K02316; EC 2.7.7.101]
  E5225_17210: single-stranded DNA-binding protein [K03111]
  E5225_11365: single-stranded DNA-binding protein [K03111]
  rnhA (E5225_12105): ribonuclease HI [K03469; EC 3.1.26.4]
  E5225_07100: histidine phosphatase family protein [K22316; EC 3.1.26.4, 3.1.3.73]
  E5225_10790: ribonuclease HII [K03470; EC 3.1.26.4]
  polA (E5225_07860): DNA polymerase I [K02335; EC 2.7.7.7]
  ligA (E5225_12355): NAD-dependent DNA ligase LigA [K01972; EC 6.5.1.2]
